Pathway: Tyrosine metabolism - Streptomyces spinosirectus
KEGG pathway sspn00350
Organism: Streptomyces spinosirectus (Prokaryotes > Bacteria > Actinomycetota > Streptomyces)
Projected from a reference pathway through KEGG orthologs, so not all of it need apply to this organism.
Class: Metabolism > Amino acid metabolism

Tyrosine degradation, tyrosine => homogentisate (module M00044, partly present):
1. L-Tyrosine <=> 3-(4-Hydroxyphenyl)pyruvate. L-Tyrosine + 2-Oxoglutarate <=> 3-(4-Hydroxyphenyl)pyruvate + L-Glutamate (R00734, EC 2.6.1.1, 2.6.1.9). Catalysed by aspartate aminotransferase: LXH13_17495; histidinol-phosphate aminotransferase: cobC (LXH13_09585), LXH13_10815, hisC (LXH13_20830).
2. 3-(4-Hydroxyphenyl)pyruvate => Homogentisate. 3-(4-Hydroxyphenyl)pyruvate + Oxygen <=> Homogentisate + CO2 (R02521, EC 1.13.11.27). Catalysed by 4-hydroxyphenylpyruvate dioxygenase: hppD (LXH13_25105).
3. Homogentisate => 4-Maleylacetoacetate. Homogentisate + Oxygen <=> 4-Maleylacetoacetate (R02519, EC 1.13.11.5). Catalysed by homogentisate 1,2-dioxygenase: hmgA (LXH13_08740).
4. 4-Maleylacetoacetate => 4-Fumarylacetoacetate. Reaction R03181. No gene is listed for this step.
5. 4-Fumarylacetoacetate => Acetoacetate + Fumarate. Acetoacetate + Fumarate <=> 4-Fumarylacetoacetate + H2O (R01364, EC 3.7.1.2). Catalysed by fumarylacetoacetase: fahA (LXH13_17780).

Further reactions:
- 2-Hydroxy-5-carboxymethylmuconate semialdehyde <=> 5-Carboxymethyl-2-hydroxymuconate. 2-Hydroxy-5-carboxymethylmuconate semialdehyde + NAD+ + H2O <=> 5-Carboxymethyl-2-hydroxymuconate + NADH + H+ (R04418, EC 1.2.1.60). Catalysed by 5-carboxymethyl-2-hydroxymuconic-semialdehyde dehydrogenase: hpaE (LXH13_29805).
- 5-Carboxymethyl-2-hydroxymuconate <=> 5-Carboxy-2-oxohept-3-enedioate (R04379, EC 5.3.3.10). Catalysed by 5-carboxymethyl-2-hydroxymuconate isomerase: LXH13_11670.
- L-Tyrosine => 3,4-Dihydroxy-L-phenylalanine. L-Tyrosine + Oxygen <=> 3,4-Dihydroxy-L-phenylalanine + H2O (R00731, EC 1.14.18.1). Catalysed by tyrosinase: LXH13_15105.
- 5,6-Dihydroxyindole => Indole-5,6-quinone. 2 5,6-Dihydroxyindole + Oxygen <=> 2 Indole-5,6-quinone + 2 H2O (R04884, EC 1.14.18.1). Catalysed by tyrosinase: LXH13_15105.
- Tyramine => 4-Hydroxyphenylacetaldehyde. Tyramine + H2O + Oxygen <=> 4-Hydroxyphenylacetaldehyde + Ammonia + Hydrogen peroxide (R02382, EC 1.4.3.21, 1.4.3.4). Catalysed by monoamine oxidase: LXH13_23210, LXH13_03530; primary-amine oxidase: LXH13_30715.
- Maleylpyruvate <=> 3-Fumarylpyruvate (R03868, EC 5.2.1.4). Catalysed by maleylpyruvate isomerase: LXH13_10165, LXH13_38350.
- L-Tyrosine => Dopaquinone. 3,4-Dihydroxy-L-phenylalanine + L-Tyrosine + Oxygen <=> Dopaquinone + 3,4-Dihydroxy-L-phenylalanine + H2O (R02078, EC 1.14.18.1). Catalysed by tyrosinase: LXH13_15105.
- 2,4-Dihydroxyhept-2-enedioate => Succinate semialdehyde. Succinate semialdehyde + Pyruvate <=> 2,4-Dihydroxyhept-2-enedioate (R01647, EC 4.1.2.52). Catalysed by 4-hydroxy-2-oxoheptanedioate aldolase: LXH13_37180, LXH13_38795.
- Succinate semialdehyde => Succinate. Succinate semialdehyde + NAD+ + H2O <=> Succinate + NADH + H+ (R00713, EC 1.2.1.16). Catalysed by succinate-semialdehyde dehydrogenase / glutarate-semialdehyde dehydrogenase: LXH13_17005, LXH13_34100, LXH13_01950, LXH13_05445.
- Succinate semialdehyde => Succinate. Succinate semialdehyde + NADP+ + H2O <=> Succinate + NADPH + H+ (R00714, EC 1.2.1.16, 1.2.1.79). Catalysed by succinate-semialdehyde dehydrogenase / glutarate-semialdehyde dehydrogenase: LXH13_17005, LXH13_34100, LXH13_01950, LXH13_05445.
- Dopamine => 3,4-Dihydroxyphenylacetaldehyde. Dopamine + H2O + Oxygen <=> 3,4-Dihydroxyphenylacetaldehyde + Ammonia + Hydrogen peroxide (R04300, EC 1.4.3.21, 1.4.3.4). Catalysed by monoamine oxidase: LXH13_23210, LXH13_03530; primary-amine oxidase: LXH13_30715.
- 3-Methoxytyramine => 3-Methoxy-4-hydroxyphenylacetaldehyde. 3-Methoxytyramine + H2O + Oxygen <=> 3-Methoxy-4-hydroxyphenylacetaldehyde + Hydrogen peroxide + Ammonia (R04890, EC 1.4.3.4). Catalysed by monoamine oxidase: LXH13_23210, LXH13_03530.
- L-Noradrenaline => 3,4-Dihydroxymandelaldehyde. L-Noradrenaline + H2O + Oxygen <=> 3,4-Dihydroxymandelaldehyde + Ammonia + Hydrogen peroxide (R02532, EC 1.4.3.4). Catalysed by monoamine oxidase: LXH13_23210, LXH13_03530.
- L-Normetanephrine => 3-Methoxy-4-hydroxyphenylglycolaldehyde. L-Normetanephrine + H2O + Oxygen <=> 3-Methoxy-4-hydroxyphenylglycolaldehyde + Ammonia + Hydrogen peroxide (R04893, EC 1.4.3.4). Catalysed by monoamine oxidase: LXH13_23210, LXH13_03530.
- L-Adrenaline => 3,4-Dihydroxymandelaldehyde. L-Adrenaline + H2O + Oxygen <=> 3,4-Dihydroxymandelaldehyde + Methylamine + Hydrogen peroxide (R02919, EC 1.4.3.4). Catalysed by monoamine oxidase: LXH13_23210, LXH13_03530.
- L-Metanephrine => 3-Methoxy-4-hydroxyphenylglycolaldehyde. L-Metanephrine + H2O + Oxygen <=> 3-Methoxy-4-hydroxyphenylglycolaldehyde + Hydrogen peroxide + Methylamine (R04894, EC 1.4.3.4). Catalysed by monoamine oxidase: LXH13_23210, LXH13_03530.
- 3,4-Dihydroxyphenylethyleneglycol <=> 3,4-Dihydroxymandelaldehyde. 3,4-Dihydroxyphenylethyleneglycol + NAD+ <=> 3,4-Dihydroxymandelaldehyde + NADH + H+ (R04880, EC 1.1.1.1). Catalysed by alcohol dehydrogenase: LXH13_02615; S-(hydroxymethyl)glutathione dehydrogenase / alcohol dehydrogenase: LXH13_08700, LXH13_12425; alcohol dehydrogenase, propanol-preferring: LXH13_02475.
